Biosynthesis of secondary metabolites in Kluyveromyces marxianus (part 5 of 6)
Subsystem of ecModel_batch_improved (Yeast-Species-GEMs, ec_Kluyveromyces_marxianus_GEM), a genome-scale metabolic model of Kluyveromyces marxianus. It holds 937 reactions and 256 genes.

651. trans-2-enoyl-CoA reductase (n-C26:0CoA) (r_2181), EC 1.3.1.93
   H+ + NADPH + trans-hexacos-2-enoyl-CoA → NADP(+) + hexacosanoyl-CoA  (endoplasmic reticulum membrane)
   Genes: W0T472_KLUMD

652. B-hydroxyacyl-CoA dehydratase (trans-hexacos-2-enoyl-CoA) (reversible) (No1) (r_2174_REVNo1)
   H2O [endoplasmic reticulum membrane] + trans-hexacos-2-enoyl-CoA [endoplasmic reticulum membrane] + 1.382e-10 prot_W0T8S9 [cytoplasm] → (S)-3-hydroxyhexacosanoyl-CoA [endoplasmic reticulum membrane]
   Genes: W0T8S9_KLUMD

653. B-hydroxyacyl-CoA dehydratase (trans-tetracos-2-enoyl-CoA) (reversible) (No1) (r_2173_REVNo1)
   H2O [endoplasmic reticulum membrane] + trans-tetracos-2-enoyl-CoA [endoplasmic reticulum membrane] + 1.382e-10 prot_W0T8S9 [cytoplasm] → 3-hydroxytetracosanoyl-CoA [endoplasmic reticulum membrane]
   Genes: W0T8S9_KLUMD

654. elongase II or III (3-oxotetracosanoyl-CoA) (No2) (r_2159No2)
   3.8052e-05 prot_W0TBZ3 [cytoplasm] + pmet_r_2159 [endoplasmic reticulum membrane] → CO2 [endoplasmic reticulum membrane] + CoA [endoplasmic reticulum membrane] + 3-oxotetracosanoyl-CoA [endoplasmic reticulum membrane]
   Genes: W0TBZ3_KLUMD

655. B-hydroxyacyl-CoA dehydratase (trans-docos-2-enoyl-CoA) (reversible) (No1) (r_2172_REVNo1)
   H2O [endoplasmic reticulum membrane] + trans-docos-2-enoyl-CoA [endoplasmic reticulum membrane] + 1.382e-10 prot_W0T8S9 [cytoplasm] → 3-hydroxydocosanoyl-CoA [endoplasmic reticulum membrane]
   Genes: W0T8S9_KLUMD

656. elongase II or III (3-oxodocosanoyl-CoA) (No2) (r_2158No2)
   3.8052e-05 prot_W0TBZ3 [cytoplasm] + pmet_r_2158 [endoplasmic reticulum membrane] → CO2 [endoplasmic reticulum membrane] + CoA [endoplasmic reticulum membrane] + 3-oxodocosanoyl-CoA [endoplasmic reticulum membrane]
   Genes: W0TBZ3_KLUMD

657. B-hydroxyacyl-CoA dehydratase (trans-icos-2-enoyl-CoA) (reversible) (No1) (r_2171_REVNo1)
   H2O [endoplasmic reticulum membrane] + trans-icos-2-enoyl-CoA [endoplasmic reticulum membrane] + 1.382e-10 prot_W0T8S9 [cytoplasm] → 3-hydroxyicosanoyl-CoA [endoplasmic reticulum membrane]
   Genes: W0T8S9_KLUMD

658. elongase II or III (3-oxoicosanoyl-CoA) (No2) (r_2157No2)
   pmet_r_2157 [endoplasmic reticulum membrane] + 3.8052e-05 prot_W0TBZ3 [cytoplasm] → CO2 [endoplasmic reticulum membrane] + CoA [endoplasmic reticulum membrane] + 3-oxoicosanoyl-CoA [endoplasmic reticulum membrane]
   Genes: W0TBZ3_KLUMD

659. B-hydroxyacyl-CoA dehydratase (trans-octadec-2-enoyl-CoA) (reversible) (No1) (r_2170_REVNo1)
   H2O [endoplasmic reticulum membrane] + trans-octadec-2-enoyl-CoA [endoplasmic reticulum membrane] + 1.382e-10 prot_W0T8S9 [cytoplasm] → 3-hydroxyoctadecanoyl-CoA [endoplasmic reticulum membrane]
   Genes: W0T8S9_KLUMD

660. B-hydroxyacyl-CoA dehydratase (trans-hexadec-2-enoyl-CoA) (reversible) (No1) (r_2169_REVNo1)
   H2O [endoplasmic reticulum membrane] + trans-hexadec-2-enoyl-CoA [endoplasmic reticulum membrane] + 1.382e-10 prot_W0T8S9 [cytoplasm] → (S)-3-hydroxypalmitoyl-CoA [endoplasmic reticulum membrane]
   Genes: W0T8S9_KLUMD

661. PS decarboxylase (1-16:0, 2-16:1), mitochondrial membrane (No1) (r_2464No1)
   H+ [mitochondrial membrane] + phosphatidyl-L-serine (1-16:0, 2-16:1) [mitochondrial membrane] + 0.00052083 prot_W0TAT2 [cytoplasm] → CO2 [mitochondrial membrane] + phosphatidylethanolamine (1-16:0, 2-16:1) [mitochondrial membrane]
   Genes: W0TAT2_KLUMD

662. PS decarboxylase (1-16:1, 2-16:1), mitochondrial membrane (No1) (r_2465No1)
   H+ [mitochondrial membrane] + phosphatidyl-L-serine (1-16:1, 2-16:1) [mitochondrial membrane] + 0.00052083 prot_W0TAT2 [cytoplasm] → CO2 [mitochondrial membrane] + phosphatidylethanolamine (1-16:1, 2-16:1) [mitochondrial membrane]
   Genes: W0TAT2_KLUMD

663. PS decarboxylase (1-18:0, 2-16:1), mitochondrial membrane (No1) (r_2466No1)
   H+ [mitochondrial membrane] + phosphatidyl-L-serine (1-18:0, 2-16:1) [mitochondrial membrane] + 0.00052083 prot_W0TAT2 [cytoplasm] → CO2 [mitochondrial membrane] + phosphatidylethanolamine (1-18:0, 2-16:1) [mitochondrial membrane]
   Genes: W0TAT2_KLUMD

664. PS decarboxylase (1-18:1, 2-16:1), mitochondrial membrane (No1) (r_2467No1)
   H+ [mitochondrial membrane] + phosphatidyl-L-serine (1-18:1, 2-16:1) [mitochondrial membrane] + 0.00052083 prot_W0TAT2 [cytoplasm] → CO2 [mitochondrial membrane] + phosphatidylethanolamine (1-18:1, 2-16:1) [mitochondrial membrane]
   Genes: W0TAT2_KLUMD

665. PS decarboxylase (1-16:0, 2-18:1), mitochondrial membrane (No1) (r_2468No1)
   H+ [mitochondrial membrane] + phosphatidyl-L-serine (1-16:0, 2-18:1) [mitochondrial membrane] + 0.00052083 prot_W0TAT2 [cytoplasm] → CO2 [mitochondrial membrane] + phosphatidylethanolamine (1-16:0, 2-18:1) [mitochondrial membrane]
   Genes: W0TAT2_KLUMD

666. PS decarboxylase (1-16:1, 2-18:1), mitochondrial membrane (No1) (r_2469No1)
   H+ [mitochondrial membrane] + phosphatidyl-L-serine (1-16:1, 2-18:1) [mitochondrial membrane] + 0.00052083 prot_W0TAT2 [cytoplasm] → CO2 [mitochondrial membrane] + phosphatidylethanolamine (1-16:1, 2-18:1) [mitochondrial membrane]
   Genes: W0TAT2_KLUMD

667. PS decarboxylase (1-18:0, 2-18:1), mitochondrial membrane (No1) (r_2470No1)
   H+ [mitochondrial membrane] + phosphatidyl-L-serine (1-18:0, 2-18:1) [mitochondrial membrane] + 0.00052083 prot_W0TAT2 [cytoplasm] → CO2 [mitochondrial membrane] + phosphatidylethanolamine (1-18:0, 2-18:1) [mitochondrial membrane]
   Genes: W0TAT2_KLUMD

668. PS decarboxylase (1-18:1, 2-18:1), mitochondrial membrane (No1) (r_2471No1)
   H+ [mitochondrial membrane] + phosphatidyl-L-serine (1-18:1, 2-18:1) [mitochondrial membrane] + 0.00052083 prot_W0TAT2 [cytoplasm] → CO2 [mitochondrial membrane] + phosphatidylethanolamine (1-18:1, 2-18:1) [mitochondrial membrane]
   Genes: W0TAT2_KLUMD

669. PS decarboxylase (1-16:0, 2-16:1), Golgi membrane (No1) (r_2472No1)
   phosphatidyl-L-serine (1-16:0, 2-16:1) [Golgi membrane] + H+ [Golgi membrane] + 0.0052083 prot_W0TBL5 [cytoplasm] → CO2 [Golgi membrane] + phosphatidylethanolamine (1-16:0, 2-16:1) [Golgi membrane]
   Genes: W0TBL5_KLUMD

670. PS decarboxylase (1-16:1, 2-16:1), Golgi membrane (No1) (r_2473No1)
   H+ [Golgi membrane] + phosphatidyl-L-serine (1-16:1, 2-16:1) [Golgi membrane] + 0.0052083 prot_W0TBL5 [cytoplasm] → CO2 [Golgi membrane] + phosphatidylethanolamine (1-16:1, 2-16:1) [Golgi membrane]
   Genes: W0TBL5_KLUMD

671. PS decarboxylase (1-18:0, 2-16:1), Golgi membrane (No1) (r_2474No1)
   H+ [Golgi membrane] + phosphatidyl-L-serine (1-18:0, 2-16:1) [Golgi membrane] + 0.0052083 prot_W0TBL5 [cytoplasm] → CO2 [Golgi membrane] + phosphatidylethanolamine (1-18:0, 2-16:1) [Golgi membrane]
   Genes: W0TBL5_KLUMD

672. PS decarboxylase (1-18:1, 2-16:1), Golgi membrane (No1) (r_2475No1)
   H+ [Golgi membrane] + phosphatidyl-L-serine (1-18:1, 2-16:1) [Golgi membrane] + 0.0052083 prot_W0TBL5 [cytoplasm] → CO2 [Golgi membrane] + phosphatidylethanolamine (1-18:1, 2-16:1) [Golgi membrane]
   Genes: W0TBL5_KLUMD

673. PS decarboxylase (1-16:0, 2-18:1), Golgi membrane (No1) (r_2476No1)
   H+ [Golgi membrane] + phosphatidyl-L-serine (1-16:0, 2-18:1) [Golgi membrane] + 0.0052083 prot_W0TBL5 [cytoplasm] → CO2 [Golgi membrane] + phosphatidylethanolamine (1-16:0, 2-18:1) [Golgi membrane]
   Genes: W0TBL5_KLUMD

674. PS decarboxylase (1-16:1, 2-18:1), Golgi membrane (No1) (r_2477No1)
   H+ [Golgi membrane] + phosphatidyl-L-serine (1-16:1, 2-18:1) [Golgi membrane] + 0.0052083 prot_W0TBL5 [cytoplasm] → CO2 [Golgi membrane] + phosphatidylethanolamine (1-16:1, 2-18:1) [Golgi membrane]
   Genes: W0TBL5_KLUMD

675. PS decarboxylase (1-18:0, 2-18:1), Golgi membrane (No1) (r_2478No1)
   H+ [Golgi membrane] + phosphatidyl-L-serine (1-18:0, 2-18:1) [Golgi membrane] + 0.0052083 prot_W0TBL5 [cytoplasm] → CO2 [Golgi membrane] + phosphatidylethanolamine (1-18:0, 2-18:1) [Golgi membrane]
   Genes: W0TBL5_KLUMD

676. PS decarboxylase (1-18:1, 2-18:1), Golgi membrane (No1) (r_2479No1)
   H+ [Golgi membrane] + phosphatidyl-L-serine (1-18:1, 2-18:1) [Golgi membrane] + 0.0052083 prot_W0TBL5 [cytoplasm] → CO2 [Golgi membrane] + phosphatidylethanolamine (1-18:1, 2-18:1) [Golgi membrane]
   Genes: W0TBL5_KLUMD

677. PS decarboxylase (1-16:0, 2-16:1), vacuolar membrane (No1) (r_2480No1)
   phosphatidyl-L-serine (1-16:0, 2-16:1) [vacuolar membrane] + H+ [vacuolar membrane] + 0.0052083 prot_W0TBL5 [cytoplasm] → CO2 [vacuolar membrane] + phosphatidylethanolamine (1-16:0, 2-16:1) [vacuolar membrane]
   Genes: W0TBL5_KLUMD

678. PS decarboxylase (1-16:1, 2-16:1), vacuolar membrane (No1) (r_2481No1)
   H+ [vacuolar membrane] + phosphatidyl-L-serine (1-16:1, 2-16:1) [vacuolar membrane] + 0.0052083 prot_W0TBL5 [cytoplasm] → CO2 [vacuolar membrane] + phosphatidylethanolamine (1-16:1, 2-16:1) [vacuolar membrane]
   Genes: W0TBL5_KLUMD

679. PS decarboxylase (1-18:0, 2-16:1), vacuolar membrane (No1) (r_2482No1)
   H+ [vacuolar membrane] + phosphatidyl-L-serine (1-18:0, 2-16:1) [vacuolar membrane] + 0.0052083 prot_W0TBL5 [cytoplasm] → CO2 [vacuolar membrane] + phosphatidylethanolamine (1-18:0, 2-16:1) [vacuolar membrane]
   Genes: W0TBL5_KLUMD

680. PS decarboxylase (1-18:1, 2-16:1), vacuolar membrane (No1) (r_2483No1)
   H+ [vacuolar membrane] + phosphatidyl-L-serine (1-18:1, 2-16:1) [vacuolar membrane] + 0.0052083 prot_W0TBL5 [cytoplasm] → CO2 [vacuolar membrane] + phosphatidylethanolamine (1-18:1, 2-16:1) [vacuolar membrane]
   Genes: W0TBL5_KLUMD

681. PS decarboxylase (1-16:0, 2-18:1), vacuolar membrane (No1) (r_2484No1)
   H+ [vacuolar membrane] + phosphatidyl-L-serine (1-16:0, 2-18:1) [vacuolar membrane] + 0.0052083 prot_W0TBL5 [cytoplasm] → CO2 [vacuolar membrane] + phosphatidylethanolamine (1-16:0, 2-18:1) [vacuolar membrane]
   Genes: W0TBL5_KLUMD

682. PS decarboxylase (1-16:1, 2-18:1), vacuolar membrane (No1) (r_2485No1)
   H+ [vacuolar membrane] + phosphatidyl-L-serine (1-16:1, 2-18:1) [vacuolar membrane] + 0.0052083 prot_W0TBL5 [cytoplasm] → CO2 [vacuolar membrane] + phosphatidylethanolamine (1-16:1, 2-18:1) [vacuolar membrane]
   Genes: W0TBL5_KLUMD

683. PS decarboxylase (1-18:0, 2-18:1), vacuolar membrane (No1) (r_2486No1)
   H+ [vacuolar membrane] + phosphatidyl-L-serine (1-18:0, 2-18:1) [vacuolar membrane] + 0.0052083 prot_W0TBL5 [cytoplasm] → CO2 [vacuolar membrane] + phosphatidylethanolamine (1-18:0, 2-18:1) [vacuolar membrane]
   Genes: W0TBL5_KLUMD

684. PS decarboxylase (1-18:1, 2-18:1), vacuolar membrane (No1) (r_2487No1)
   H+ [vacuolar membrane] + phosphatidyl-L-serine (1-18:1, 2-18:1) [vacuolar membrane] + 0.0052083 prot_W0TBL5 [cytoplasm] → CO2 [vacuolar membrane] + phosphatidylethanolamine (1-18:1, 2-18:1) [vacuolar membrane]
   Genes: W0TBL5_KLUMD

685. PC phospholipase D (1-16:0, 2-16:1), cell envelope (No1) (r_3104No1)
   phosphatidylcholine (1-16:0, 2-16:1) [cell envelope] + H2O [cell envelope] + 0.00029869 prot_W0TA07 [cytoplasm] → choline [cell envelope] + H+ [cell envelope] + phosphatidate (1-16:0, 2-16:1) [cell envelope]
   Genes: W0TA07_KLUMD

686. PC phospholipase D (1-16:1, 2-16:1), cell envelope (No1) (r_3105No1)
   H2O [cell envelope] + phosphatidylcholine (1-16:1, 2-16:1) [cell envelope] + 0.00029869 prot_W0TA07 [cytoplasm] → choline [cell envelope] + H+ [cell envelope] + phosphatidate (1-16:1, 2-16:1) [cell envelope]
   Genes: W0TA07_KLUMD

687. PC phospholipase D (1-18:0, 2-16:1), cell envelope (No1) (r_3106No1)
   H2O [cell envelope] + phosphatidylcholine (1-18:0, 2-16:1) [cell envelope] + 0.00029869 prot_W0TA07 [cytoplasm] → choline [cell envelope] + H+ [cell envelope] + phosphatidate (1-18:0, 2-16:1) [cell envelope]
   Genes: W0TA07_KLUMD

688. PC phospholipase D (1-18:1, 2-16:1), cell envelope (No1) (r_3107No1)
   H2O [cell envelope] + phosphatidylcholine (1-18:1, 2-16:1) [cell envelope] + 0.00029869 prot_W0TA07 [cytoplasm] → choline [cell envelope] + H+ [cell envelope] + phosphatidate (1-18:1, 2-16:1) [cell envelope]
   Genes: W0TA07_KLUMD

689. PC phospholipase D (1-16:0, 2-18:1), cell envelope (No1) (r_3108No1)
   H2O [cell envelope] + phosphatidylcholine (1-16:0, 2-18:1) [cell envelope] + 0.00029869 prot_W0TA07 [cytoplasm] → choline [cell envelope] + H+ [cell envelope] + phosphatidate (1-16:0, 2-18:1) [cell envelope]
   Genes: W0TA07_KLUMD

690. PC phospholipase D (1-16:1, 2-18:1), cell envelope (No1) (r_3109No1)
   H2O [cell envelope] + phosphatidylcholine (1-16:1, 2-18:1) [cell envelope] + 0.00029869 prot_W0TA07 [cytoplasm] → choline [cell envelope] + H+ [cell envelope] + phosphatidate (1-16:1, 2-18:1) [cell envelope]
   Genes: W0TA07_KLUMD

691. PC phospholipase D (1-18:0, 2-18:1), cell envelope (No1) (r_3110No1)
   H2O [cell envelope] + phosphatidylcholine (1-18:0, 2-18:1) [cell envelope] + 0.00029869 prot_W0TA07 [cytoplasm] → choline [cell envelope] + H+ [cell envelope] + phosphatidate (1-18:0, 2-18:1) [cell envelope]
   Genes: W0TA07_KLUMD

692. PC phospholipase D (1-18:1, 2-18:1), cell envelope (No1) (r_3111No1)
   H2O [cell envelope] + phosphatidylcholine (1-18:1, 2-18:1) [cell envelope] + 0.00029869 prot_W0TA07 [cytoplasm] → choline [cell envelope] + H+ [cell envelope] + phosphatidate (1-18:1, 2-18:1) [cell envelope]
   Genes: W0TA07_KLUMD

693. TAG lipase (1-16:0, 2-16:1, 3-16:0), lipid particle (arm) (arm_r_3264)
   triglyceride (1-16:0, 2-16:1, 3-16:0) + H2O → pmet_r_3264  (lipid particle)
   Genes: W0T5P9_KLUMD or W0T7F0_KLUMD or W0T3Z8_KLUMD or W0TCI5_KLUMD

694. TAG lipase (1-16:0, 2-16:1, 3-16:0), lipid particle (No1) (r_3264No1)
   pmet_r_3264 [lipid particle] + 1.7738e-06 prot_W0T5P9 [cytoplasm] → H+ [lipid particle] + palmitate [lipid particle] + diglyceride (1-16:0, 2-16:1) [lipid particle]
   Genes: W0T5P9_KLUMD

695. TAG lipase (1-16:0, 2-16:1, 3-16:0), lipid particle (No2) (r_3264No2)
   1.7738e-06 prot_W0T7F0 [cytoplasm] + pmet_r_3264 [lipid particle] → H+ [lipid particle] + palmitate [lipid particle] + diglyceride (1-16:0, 2-16:1) [lipid particle]
   Genes: W0T7F0_KLUMD

696. TAG lipase (1-16:0, 2-16:1, 3-16:0), lipid particle (No3) (r_3264No3)
   pmet_r_3264 [lipid particle] + 1.7738e-06 prot_W0T3Z8 [cytoplasm] → H+ [lipid particle] + palmitate [lipid particle] + diglyceride (1-16:0, 2-16:1) [lipid particle]
   Genes: W0T3Z8_KLUMD

697. TAG lipase (1-16:0, 2-16:1, 3-16:0), lipid particle (No4) (r_3264No4)
   pmet_r_3264 [lipid particle] + 1.7738e-06 prot_W0TCI5 [cytoplasm] → H+ [lipid particle] + palmitate [lipid particle] + diglyceride (1-16:0, 2-16:1) [lipid particle]
   Genes: W0TCI5_KLUMD

698. TAG lipase (1-16:0, 2-16:1, 3-16:1), lipid particle (arm) (arm_r_3265)
   triglyceride (1-16:0, 2-16:1, 3-16:1) + H2O → pmet_r_3265  (lipid particle)
   Genes: W0T5P9_KLUMD or W0T7F0_KLUMD or W0T3Z8_KLUMD

699. TAG lipase (1-16:0, 2-16:1, 3-16:1), lipid particle (No1) (r_3265No1)
   1.7738e-06 prot_W0T5P9 [cytoplasm] + pmet_r_3265 [lipid particle] → H+ [lipid particle] + palmitoleate [lipid particle] + diglyceride (1-16:0, 2-16:1) [lipid particle]
   Genes: W0T5P9_KLUMD

700. TAG lipase (1-16:0, 2-16:1, 3-16:1), lipid particle (No2) (r_3265No2)
   1.7738e-06 prot_W0T7F0 [cytoplasm] + pmet_r_3265 [lipid particle] → H+ [lipid particle] + palmitoleate [lipid particle] + diglyceride (1-16:0, 2-16:1) [lipid particle]
   Genes: W0T7F0_KLUMD

701. TAG lipase (1-16:0, 2-16:1, 3-16:1), lipid particle (No3) (r_3265No3)
   1.7738e-06 prot_W0T3Z8 [cytoplasm] + pmet_r_3265 [lipid particle] → H+ [lipid particle] + palmitoleate [lipid particle] + diglyceride (1-16:0, 2-16:1) [lipid particle]
   Genes: W0T3Z8_KLUMD

702. TAG lipase (1-16:0, 2-16:1, 3-18:0), lipid particle (arm) (arm_r_3266)
   triglyceride (1-16:0, 2-16:1, 3-18:0) + H2O → pmet_r_3266  (lipid particle)
   Genes: W0T5P9_KLUMD or W0T7F0_KLUMD or W0T3Z8_KLUMD

703. TAG lipase (1-16:0, 2-16:1, 3-18:0), lipid particle (No1) (r_3266No1)
   1.7738e-06 prot_W0T5P9 [cytoplasm] + pmet_r_3266 [lipid particle] → H+ [lipid particle] + stearate [lipid particle] + diglyceride (1-16:0, 2-16:1) [lipid particle]
   Genes: W0T5P9_KLUMD

704. TAG lipase (1-16:0, 2-16:1, 3-18:0), lipid particle (No2) (r_3266No2)
   1.7738e-06 prot_W0T7F0 [cytoplasm] + pmet_r_3266 [lipid particle] → H+ [lipid particle] + stearate [lipid particle] + diglyceride (1-16:0, 2-16:1) [lipid particle]
   Genes: W0T7F0_KLUMD

705. TAG lipase (1-16:0, 2-16:1, 3-18:0), lipid particle (No3) (r_3266No3)
   1.7738e-06 prot_W0T3Z8 [cytoplasm] + pmet_r_3266 [lipid particle] → H+ [lipid particle] + stearate [lipid particle] + diglyceride (1-16:0, 2-16:1) [lipid particle]
   Genes: W0T3Z8_KLUMD

706. TAG lipase (1-16:0, 2-16:1, 3-18:1), lipid particle (arm) (arm_r_3267)
   triglyceride (1-16:0, 2-16:1, 3-18:1) + H2O → pmet_r_3267  (lipid particle)
   Genes: W0T5P9_KLUMD or W0T7F0_KLUMD or W0T3Z8_KLUMD

707. TAG lipase (1-16:0, 2-16:1, 3-18:1), lipid particle (No1) (r_3267No1)
   1.7738e-06 prot_W0T5P9 [cytoplasm] + pmet_r_3267 [lipid particle] → H+ [lipid particle] + oleate [lipid particle] + diglyceride (1-16:0, 2-16:1) [lipid particle]
   Genes: W0T5P9_KLUMD

708. TAG lipase (1-16:0, 2-16:1, 3-18:1), lipid particle (No2) (r_3267No2)
   1.7738e-06 prot_W0T7F0 [cytoplasm] + pmet_r_3267 [lipid particle] → H+ [lipid particle] + oleate [lipid particle] + diglyceride (1-16:0, 2-16:1) [lipid particle]
   Genes: W0T7F0_KLUMD

709. TAG lipase (1-16:0, 2-16:1, 3-18:1), lipid particle (No3) (r_3267No3)
   1.7738e-06 prot_W0T3Z8 [cytoplasm] + pmet_r_3267 [lipid particle] → H+ [lipid particle] + oleate [lipid particle] + diglyceride (1-16:0, 2-16:1) [lipid particle]
   Genes: W0T3Z8_KLUMD

710. TAG lipase (1-16:1, 2-16:1, 3-16:0), lipid particle (arm) (arm_r_3268)
   triglyceride (1-16:1, 2-16:1, 3-16:0) + H2O → pmet_r_3268  (lipid particle)
   Genes: W0T5P9_KLUMD or W0T7F0_KLUMD or W0T3Z8_KLUMD

711. TAG lipase (1-16:1, 2-16:1, 3-16:0), lipid particle (No1) (r_3268No1)
   1.7738e-06 prot_W0T5P9 [cytoplasm] + pmet_r_3268 [lipid particle] → H+ [lipid particle] + palmitate [lipid particle] + diglyceride (1-16:1, 2-16:1) [lipid particle]
   Genes: W0T5P9_KLUMD

712. TAG lipase (1-16:1, 2-16:1, 3-16:0), lipid particle (No2) (r_3268No2)
   1.7738e-06 prot_W0T7F0 [cytoplasm] + pmet_r_3268 [lipid particle] → H+ [lipid particle] + palmitate [lipid particle] + diglyceride (1-16:1, 2-16:1) [lipid particle]
   Genes: W0T7F0_KLUMD

713. TAG lipase (1-16:1, 2-16:1, 3-16:0), lipid particle (No3) (r_3268No3)
   1.7738e-06 prot_W0T3Z8 [cytoplasm] + pmet_r_3268 [lipid particle] → H+ [lipid particle] + palmitate [lipid particle] + diglyceride (1-16:1, 2-16:1) [lipid particle]
   Genes: W0T3Z8_KLUMD

714. TAG lipase (1-16:1, 2-16:1, 3-16:1), lipid particle (arm) (arm_r_3269)
   triglyceride (1-16:1, 2-16:1, 3-16:1) + H2O → pmet_r_3269  (lipid particle)
   Genes: W0T5P9_KLUMD or W0T7F0_KLUMD or W0T3Z8_KLUMD

715. TAG lipase (1-16:1, 2-16:1, 3-16:1), lipid particle (No1) (r_3269No1)
   1.7738e-06 prot_W0T5P9 [cytoplasm] + pmet_r_3269 [lipid particle] → H+ [lipid particle] + palmitoleate [lipid particle] + diglyceride (1-16:1, 2-16:1) [lipid particle]
   Genes: W0T5P9_KLUMD

716. TAG lipase (1-16:1, 2-16:1, 3-16:1), lipid particle (No2) (r_3269No2)
   1.7738e-06 prot_W0T7F0 [cytoplasm] + pmet_r_3269 [lipid particle] → H+ [lipid particle] + palmitoleate [lipid particle] + diglyceride (1-16:1, 2-16:1) [lipid particle]
   Genes: W0T7F0_KLUMD

717. TAG lipase (1-16:1, 2-16:1, 3-16:1), lipid particle (No3) (r_3269No3)
   1.7738e-06 prot_W0T3Z8 [cytoplasm] + pmet_r_3269 [lipid particle] → H+ [lipid particle] + palmitoleate [lipid particle] + diglyceride (1-16:1, 2-16:1) [lipid particle]
   Genes: W0T3Z8_KLUMD

718. TAG lipase (1-16:1, 2-16:1, 3-18:0), lipid particle (arm) (arm_r_3270)
   triglyceride (1-16:1, 2-16:1, 3-18:0) + H2O → pmet_r_3270  (lipid particle)
   Genes: W0T5P9_KLUMD or W0T7F0_KLUMD or W0T3Z8_KLUMD

719. TAG lipase (1-16:1, 2-16:1, 3-18:0), lipid particle (No1) (r_3270No1)
   1.7738e-06 prot_W0T5P9 [cytoplasm] + pmet_r_3270 [lipid particle] → H+ [lipid particle] + stearate [lipid particle] + diglyceride (1-16:1, 2-16:1) [lipid particle]
   Genes: W0T5P9_KLUMD

720. TAG lipase (1-16:1, 2-16:1, 3-18:0), lipid particle (No2) (r_3270No2)
   1.7738e-06 prot_W0T7F0 [cytoplasm] + pmet_r_3270 [lipid particle] → H+ [lipid particle] + stearate [lipid particle] + diglyceride (1-16:1, 2-16:1) [lipid particle]
   Genes: W0T7F0_KLUMD

721. TAG lipase (1-16:1, 2-16:1, 3-18:0), lipid particle (No3) (r_3270No3)
   1.7738e-06 prot_W0T3Z8 [cytoplasm] + pmet_r_3270 [lipid particle] → H+ [lipid particle] + stearate [lipid particle] + diglyceride (1-16:1, 2-16:1) [lipid particle]
   Genes: W0T3Z8_KLUMD

722. TAG lipase (1-16:1, 2-16:1, 3-18:1), lipid particle (arm) (arm_r_3271)
   triglyceride (1-16:1, 2-16:1, 3-18:1) + H2O → pmet_r_3271  (lipid particle)
   Genes: W0T5P9_KLUMD or W0T7F0_KLUMD or W0T3Z8_KLUMD

723. TAG lipase (1-16:1, 2-16:1, 3-18:1), lipid particle (No1) (r_3271No1)
   1.7738e-06 prot_W0T5P9 [cytoplasm] + pmet_r_3271 [lipid particle] → H+ [lipid particle] + oleate [lipid particle] + diglyceride (1-16:1, 2-16:1) [lipid particle]
   Genes: W0T5P9_KLUMD

724. TAG lipase (1-16:1, 2-16:1, 3-18:1), lipid particle (No2) (r_3271No2)
   1.7738e-06 prot_W0T7F0 [cytoplasm] + pmet_r_3271 [lipid particle] → H+ [lipid particle] + oleate [lipid particle] + diglyceride (1-16:1, 2-16:1) [lipid particle]
   Genes: W0T7F0_KLUMD

725. TAG lipase (1-16:1, 2-16:1, 3-18:1), lipid particle (No3) (r_3271No3)
   1.7738e-06 prot_W0T3Z8 [cytoplasm] + pmet_r_3271 [lipid particle] → H+ [lipid particle] + oleate [lipid particle] + diglyceride (1-16:1, 2-16:1) [lipid particle]
   Genes: W0T3Z8_KLUMD

726. TAG lipase (1-18:0, 2-16:1, 3-16:0), lipid particle (arm) (arm_r_3272)
   triglyceride (1-18:0, 2-16:1, 3-16:0) + H2O → pmet_r_3272  (lipid particle)
   Genes: W0T5P9_KLUMD or W0T7F0_KLUMD or W0T3Z8_KLUMD

727. TAG lipase (1-18:0, 2-16:1, 3-16:0), lipid particle (No1) (r_3272No1)
   1.7738e-06 prot_W0T5P9 [cytoplasm] + pmet_r_3272 [lipid particle] → H+ [lipid particle] + palmitate [lipid particle] + diglyceride (1-18:0, 2-16:1) [lipid particle]
   Genes: W0T5P9_KLUMD

728. TAG lipase (1-18:0, 2-16:1, 3-16:0), lipid particle (No2) (r_3272No2)
   1.7738e-06 prot_W0T7F0 [cytoplasm] + pmet_r_3272 [lipid particle] → H+ [lipid particle] + palmitate [lipid particle] + diglyceride (1-18:0, 2-16:1) [lipid particle]
   Genes: W0T7F0_KLUMD

729. TAG lipase (1-18:0, 2-16:1, 3-16:0), lipid particle (No3) (r_3272No3)
   1.7738e-06 prot_W0T3Z8 [cytoplasm] + pmet_r_3272 [lipid particle] → H+ [lipid particle] + palmitate [lipid particle] + diglyceride (1-18:0, 2-16:1) [lipid particle]
   Genes: W0T3Z8_KLUMD

730. TAG lipase (1-18:0, 2-16:1, 3-16:1), lipid particle (arm) (arm_r_3273)
   triglyceride (1-18:0, 2-16:1, 3-16:1) + H2O → pmet_r_3273  (lipid particle)
   Genes: W0T5P9_KLUMD or W0T7F0_KLUMD or W0T3Z8_KLUMD

731. TAG lipase (1-18:0, 2-16:1, 3-16:1), lipid particle (No1) (r_3273No1)
   1.7738e-06 prot_W0T5P9 [cytoplasm] + pmet_r_3273 [lipid particle] → H+ [lipid particle] + palmitoleate [lipid particle] + diglyceride (1-18:0, 2-16:1) [lipid particle]
   Genes: W0T5P9_KLUMD

732. TAG lipase (1-18:0, 2-16:1, 3-16:1), lipid particle (No2) (r_3273No2)
   1.7738e-06 prot_W0T7F0 [cytoplasm] + pmet_r_3273 [lipid particle] → H+ [lipid particle] + palmitoleate [lipid particle] + diglyceride (1-18:0, 2-16:1) [lipid particle]
   Genes: W0T7F0_KLUMD

733. TAG lipase (1-18:0, 2-16:1, 3-16:1), lipid particle (No3) (r_3273No3)
   1.7738e-06 prot_W0T3Z8 [cytoplasm] + pmet_r_3273 [lipid particle] → H+ [lipid particle] + palmitoleate [lipid particle] + diglyceride (1-18:0, 2-16:1) [lipid particle]
   Genes: W0T3Z8_KLUMD

734. TAG lipase (1-18:0, 2-16:1, 3-18:0), lipid particle (arm) (arm_r_3274)
   triglyceride (1-18:0, 2-16:1, 3-18:0) + H2O → pmet_r_3274  (lipid particle)
   Genes: W0T5P9_KLUMD or W0T7F0_KLUMD or W0T3Z8_KLUMD

735. TAG lipase (1-18:0, 2-16:1, 3-18:0), lipid particle (No1) (r_3274No1)
   1.7738e-06 prot_W0T5P9 [cytoplasm] + pmet_r_3274 [lipid particle] → H+ [lipid particle] + stearate [lipid particle] + diglyceride (1-18:0, 2-16:1) [lipid particle]
   Genes: W0T5P9_KLUMD

736. TAG lipase (1-18:0, 2-16:1, 3-18:0), lipid particle (No2) (r_3274No2)
   1.7738e-06 prot_W0T7F0 [cytoplasm] + pmet_r_3274 [lipid particle] → H+ [lipid particle] + stearate [lipid particle] + diglyceride (1-18:0, 2-16:1) [lipid particle]
   Genes: W0T7F0_KLUMD

737. TAG lipase (1-18:0, 2-16:1, 3-18:0), lipid particle (No3) (r_3274No3)
   1.7738e-06 prot_W0T3Z8 [cytoplasm] + pmet_r_3274 [lipid particle] → H+ [lipid particle] + stearate [lipid particle] + diglyceride (1-18:0, 2-16:1) [lipid particle]
   Genes: W0T3Z8_KLUMD

738. TAG lipase (1-18:0, 2-16:1, 3-18:1), lipid particle (arm) (arm_r_3275)
   triglyceride (1-18:0, 2-16:1, 3-18:1) + H2O → pmet_r_3275  (lipid particle)
   Genes: W0T5P9_KLUMD or W0T7F0_KLUMD or W0T3Z8_KLUMD

739. TAG lipase (1-18:0, 2-16:1, 3-18:1), lipid particle (No1) (r_3275No1)
   1.7738e-06 prot_W0T5P9 [cytoplasm] + pmet_r_3275 [lipid particle] → H+ [lipid particle] + oleate [lipid particle] + diglyceride (1-18:0, 2-16:1) [lipid particle]
   Genes: W0T5P9_KLUMD

740. TAG lipase (1-18:0, 2-16:1, 3-18:1), lipid particle (No2) (r_3275No2)
   1.7738e-06 prot_W0T7F0 [cytoplasm] + pmet_r_3275 [lipid particle] → H+ [lipid particle] + oleate [lipid particle] + diglyceride (1-18:0, 2-16:1) [lipid particle]
   Genes: W0T7F0_KLUMD

741. TAG lipase (1-18:0, 2-16:1, 3-18:1), lipid particle (No3) (r_3275No3)
   1.7738e-06 prot_W0T3Z8 [cytoplasm] + pmet_r_3275 [lipid particle] → H+ [lipid particle] + oleate [lipid particle] + diglyceride (1-18:0, 2-16:1) [lipid particle]
   Genes: W0T3Z8_KLUMD

742. TAG lipase (1-18:1, 2-16:1, 3-16:0), lipid particle (arm) (arm_r_3276)
   triglyceride (1-18:1, 2-16:1, 3-16:0) + H2O → pmet_r_3276  (lipid particle)
   Genes: W0T5P9_KLUMD or W0T7F0_KLUMD or W0T3Z8_KLUMD

743. TAG lipase (1-18:1, 2-16:1, 3-16:0), lipid particle (No1) (r_3276No1)
   1.7738e-06 prot_W0T5P9 [cytoplasm] + pmet_r_3276 [lipid particle] → H+ [lipid particle] + palmitate [lipid particle] + diglyceride (1-18:1, 2-16:1) [lipid particle]
   Genes: W0T5P9_KLUMD

744. TAG lipase (1-18:1, 2-16:1, 3-16:0), lipid particle (No2) (r_3276No2)
   1.7738e-06 prot_W0T7F0 [cytoplasm] + pmet_r_3276 [lipid particle] → H+ [lipid particle] + palmitate [lipid particle] + diglyceride (1-18:1, 2-16:1) [lipid particle]
   Genes: W0T7F0_KLUMD

745. TAG lipase (1-18:1, 2-16:1, 3-16:0), lipid particle (No3) (r_3276No3)
   1.7738e-06 prot_W0T3Z8 [cytoplasm] + pmet_r_3276 [lipid particle] → H+ [lipid particle] + palmitate [lipid particle] + diglyceride (1-18:1, 2-16:1) [lipid particle]
   Genes: W0T3Z8_KLUMD

746. TAG lipase (1-18:1, 2-16:1, 3-16:1), lipid particle (arm) (arm_r_3277)
   triglyceride (1-18:1, 2-16:1, 3-16:1) + H2O → pmet_r_3277  (lipid particle)
   Genes: W0T5P9_KLUMD or W0T7F0_KLUMD or W0T3Z8_KLUMD

747. TAG lipase (1-18:1, 2-16:1, 3-16:1), lipid particle (No1) (r_3277No1)
   1.7738e-06 prot_W0T5P9 [cytoplasm] + pmet_r_3277 [lipid particle] → H+ [lipid particle] + palmitoleate [lipid particle] + diglyceride (1-18:1, 2-16:1) [lipid particle]
   Genes: W0T5P9_KLUMD

748. TAG lipase (1-18:1, 2-16:1, 3-16:1), lipid particle (No2) (r_3277No2)
   1.7738e-06 prot_W0T7F0 [cytoplasm] + pmet_r_3277 [lipid particle] → H+ [lipid particle] + palmitoleate [lipid particle] + diglyceride (1-18:1, 2-16:1) [lipid particle]
   Genes: W0T7F0_KLUMD

749. TAG lipase (1-18:1, 2-16:1, 3-16:1), lipid particle (No3) (r_3277No3)
   1.7738e-06 prot_W0T3Z8 [cytoplasm] + pmet_r_3277 [lipid particle] → H+ [lipid particle] + palmitoleate [lipid particle] + diglyceride (1-18:1, 2-16:1) [lipid particle]
   Genes: W0T3Z8_KLUMD

750. TAG lipase (1-18:1, 2-16:1, 3-18:0), lipid particle (arm) (arm_r_3278)
   triglyceride (1-18:1, 2-16:1, 3-18:0) + H2O → pmet_r_3278  (lipid particle)
   Genes: W0T5P9_KLUMD or W0T7F0_KLUMD or W0T3Z8_KLUMD

751. TAG lipase (1-18:1, 2-16:1, 3-18:0), lipid particle (No1) (r_3278No1)
   1.7738e-06 prot_W0T5P9 [cytoplasm] + pmet_r_3278 [lipid particle] → H+ [lipid particle] + stearate [lipid particle] + diglyceride (1-18:1, 2-16:1) [lipid particle]
   Genes: W0T5P9_KLUMD

752. TAG lipase (1-18:1, 2-16:1, 3-18:0), lipid particle (No2) (r_3278No2)
   1.7738e-06 prot_W0T7F0 [cytoplasm] + pmet_r_3278 [lipid particle] → H+ [lipid particle] + stearate [lipid particle] + diglyceride (1-18:1, 2-16:1) [lipid particle]
   Genes: W0T7F0_KLUMD

753. TAG lipase (1-18:1, 2-16:1, 3-18:0), lipid particle (No3) (r_3278No3)
   1.7738e-06 prot_W0T3Z8 [cytoplasm] + pmet_r_3278 [lipid particle] → H+ [lipid particle] + stearate [lipid particle] + diglyceride (1-18:1, 2-16:1) [lipid particle]
   Genes: W0T3Z8_KLUMD

754. TAG lipase (1-18:1, 2-16:1, 3-18:1), lipid particle (arm) (arm_r_3279)
   triglyceride (1-18:1, 2-16:1, 3-18:1) + H2O → pmet_r_3279  (lipid particle)
   Genes: W0T5P9_KLUMD or W0T7F0_KLUMD or W0T3Z8_KLUMD

755. TAG lipase (1-18:1, 2-16:1, 3-18:1), lipid particle (No1) (r_3279No1)
   1.7738e-06 prot_W0T5P9 [cytoplasm] + pmet_r_3279 [lipid particle] → H+ [lipid particle] + oleate [lipid particle] + diglyceride (1-18:1, 2-16:1) [lipid particle]
   Genes: W0T5P9_KLUMD

756. TAG lipase (1-18:1, 2-16:1, 3-18:1), lipid particle (No2) (r_3279No2)
   1.7738e-06 prot_W0T7F0 [cytoplasm] + pmet_r_3279 [lipid particle] → H+ [lipid particle] + oleate [lipid particle] + diglyceride (1-18:1, 2-16:1) [lipid particle]
   Genes: W0T7F0_KLUMD

757. TAG lipase (1-18:1, 2-16:1, 3-18:1), lipid particle (No3) (r_3279No3)
   1.7738e-06 prot_W0T3Z8 [cytoplasm] + pmet_r_3279 [lipid particle] → H+ [lipid particle] + oleate [lipid particle] + diglyceride (1-18:1, 2-16:1) [lipid particle]
   Genes: W0T3Z8_KLUMD

758. TAG lipase (1-16:0, 2-18:1, 3-16:0), lipid particle (arm) (arm_r_3280)
   triglyceride (1-16:0, 2-18:1, 3-16:0) + H2O → pmet_r_3280  (lipid particle)
   Genes: W0T5P9_KLUMD or W0T7F0_KLUMD or W0T3Z8_KLUMD

759. TAG lipase (1-16:0, 2-18:1, 3-16:0), lipid particle (No1) (r_3280No1)
   1.7738e-06 prot_W0T5P9 [cytoplasm] + pmet_r_3280 [lipid particle] → H+ [lipid particle] + palmitate [lipid particle] + diglyceride (1-16:0, 2-18:1) [lipid particle]
   Genes: W0T5P9_KLUMD

760. TAG lipase (1-16:0, 2-18:1, 3-16:0), lipid particle (No2) (r_3280No2)
   1.7738e-06 prot_W0T7F0 [cytoplasm] + pmet_r_3280 [lipid particle] → H+ [lipid particle] + palmitate [lipid particle] + diglyceride (1-16:0, 2-18:1) [lipid particle]
   Genes: W0T7F0_KLUMD

761. TAG lipase (1-16:0, 2-18:1, 3-16:0), lipid particle (No3) (r_3280No3)
   1.7738e-06 prot_W0T3Z8 [cytoplasm] + pmet_r_3280 [lipid particle] → H+ [lipid particle] + palmitate [lipid particle] + diglyceride (1-16:0, 2-18:1) [lipid particle]
   Genes: W0T3Z8_KLUMD

762. TAG lipase (1-16:0, 2-18:1, 3-16:1), lipid particle (arm) (arm_r_3281)
   triglyceride (1-16:0, 2-18:1, 3-16:1) + H2O → pmet_r_3281  (lipid particle)
   Genes: W0T5P9_KLUMD or W0T7F0_KLUMD or W0T3Z8_KLUMD

763. TAG lipase (1-16:0, 2-18:1, 3-16:1), lipid particle (No1) (r_3281No1)
   1.7738e-06 prot_W0T5P9 [cytoplasm] + pmet_r_3281 [lipid particle] → H+ [lipid particle] + palmitoleate [lipid particle] + diglyceride (1-16:0, 2-18:1) [lipid particle]
   Genes: W0T5P9_KLUMD

764. TAG lipase (1-16:0, 2-18:1, 3-16:1), lipid particle (No2) (r_3281No2)
   1.7738e-06 prot_W0T7F0 [cytoplasm] + pmet_r_3281 [lipid particle] → H+ [lipid particle] + palmitoleate [lipid particle] + diglyceride (1-16:0, 2-18:1) [lipid particle]
   Genes: W0T7F0_KLUMD

765. TAG lipase (1-16:0, 2-18:1, 3-16:1), lipid particle (No3) (r_3281No3)
   1.7738e-06 prot_W0T3Z8 [cytoplasm] + pmet_r_3281 [lipid particle] → H+ [lipid particle] + palmitoleate [lipid particle] + diglyceride (1-16:0, 2-18:1) [lipid particle]
   Genes: W0T3Z8_KLUMD

766. TAG lipase (1-16:0, 2-18:1, 3-18:0), lipid particle (arm) (arm_r_3282)
   triglyceride (1-16:0, 2-18:1, 3-18:0) + H2O → pmet_r_3282  (lipid particle)
   Genes: W0T5P9_KLUMD or W0T7F0_KLUMD or W0T3Z8_KLUMD

767. TAG lipase (1-16:0, 2-18:1, 3-18:0), lipid particle (No1) (r_3282No1)
   1.7738e-06 prot_W0T5P9 [cytoplasm] + pmet_r_3282 [lipid particle] → H+ [lipid particle] + stearate [lipid particle] + diglyceride (1-16:0, 2-18:1) [lipid particle]
   Genes: W0T5P9_KLUMD

768. TAG lipase (1-16:0, 2-18:1, 3-18:0), lipid particle (No2) (r_3282No2)
   1.7738e-06 prot_W0T7F0 [cytoplasm] + pmet_r_3282 [lipid particle] → H+ [lipid particle] + stearate [lipid particle] + diglyceride (1-16:0, 2-18:1) [lipid particle]
   Genes: W0T7F0_KLUMD

769. TAG lipase (1-16:0, 2-18:1, 3-18:0), lipid particle (No3) (r_3282No3)
   1.7738e-06 prot_W0T3Z8 [cytoplasm] + pmet_r_3282 [lipid particle] → H+ [lipid particle] + stearate [lipid particle] + diglyceride (1-16:0, 2-18:1) [lipid particle]
   Genes: W0T3Z8_KLUMD

770. TAG lipase (1-16:0, 2-18:1, 3-18:1), lipid particle (arm) (arm_r_3283)
   triglyceride (1-16:0, 2-18:1, 3-18:1) + H2O → pmet_r_3283  (lipid particle)
   Genes: W0T5P9_KLUMD or W0T7F0_KLUMD or W0T3Z8_KLUMD

771. TAG lipase (1-16:0, 2-18:1, 3-18:1), lipid particle (No1) (r_3283No1)
   1.7738e-06 prot_W0T5P9 [cytoplasm] + pmet_r_3283 [lipid particle] → H+ [lipid particle] + oleate [lipid particle] + diglyceride (1-16:0, 2-18:1) [lipid particle]
   Genes: W0T5P9_KLUMD

772. TAG lipase (1-16:0, 2-18:1, 3-18:1), lipid particle (No2) (r_3283No2)
   1.7738e-06 prot_W0T7F0 [cytoplasm] + pmet_r_3283 [lipid particle] → H+ [lipid particle] + oleate [lipid particle] + diglyceride (1-16:0, 2-18:1) [lipid particle]
   Genes: W0T7F0_KLUMD

773. TAG lipase (1-16:0, 2-18:1, 3-18:1), lipid particle (No3) (r_3283No3)
   1.7738e-06 prot_W0T3Z8 [cytoplasm] + pmet_r_3283 [lipid particle] → H+ [lipid particle] + oleate [lipid particle] + diglyceride (1-16:0, 2-18:1) [lipid particle]
   Genes: W0T3Z8_KLUMD

774. TAG lipase (1-16:1, 2-18:1, 3-16:0), lipid particle (arm) (arm_r_3284)
   triglyceride (1-16:1, 2-18:1, 3-16:0) + H2O → pmet_r_3284  (lipid particle)
   Genes: W0T5P9_KLUMD or W0T7F0_KLUMD or W0T3Z8_KLUMD

775. TAG lipase (1-16:1, 2-18:1, 3-16:0), lipid particle (No1) (r_3284No1)
   1.7738e-06 prot_W0T5P9 [cytoplasm] + pmet_r_3284 [lipid particle] → H+ [lipid particle] + palmitate [lipid particle] + diglyceride (1-16:1, 2-18:1) [lipid particle]
   Genes: W0T5P9_KLUMD

776. TAG lipase (1-16:1, 2-18:1, 3-16:0), lipid particle (No2) (r_3284No2)
   1.7738e-06 prot_W0T7F0 [cytoplasm] + pmet_r_3284 [lipid particle] → H+ [lipid particle] + palmitate [lipid particle] + diglyceride (1-16:1, 2-18:1) [lipid particle]
   Genes: W0T7F0_KLUMD

777. TAG lipase (1-16:1, 2-18:1, 3-16:0), lipid particle (No3) (r_3284No3)
   1.7738e-06 prot_W0T3Z8 [cytoplasm] + pmet_r_3284 [lipid particle] → H+ [lipid particle] + palmitate [lipid particle] + diglyceride (1-16:1, 2-18:1) [lipid particle]
   Genes: W0T3Z8_KLUMD

778. TAG lipase (1-16:1, 2-18:1, 3-16:1), lipid particle (arm) (arm_r_3285)
   triglyceride (1-16:1, 2-18:1, 3-16:1) + H2O → pmet_r_3285  (lipid particle)
   Genes: W0T5P9_KLUMD or W0T7F0_KLUMD or W0T3Z8_KLUMD

779. TAG lipase (1-16:1, 2-18:1, 3-16:1), lipid particle (No1) (r_3285No1)
   1.7738e-06 prot_W0T5P9 [cytoplasm] + pmet_r_3285 [lipid particle] → H+ [lipid particle] + palmitoleate [lipid particle] + diglyceride (1-16:1, 2-18:1) [lipid particle]
   Genes: W0T5P9_KLUMD

780. TAG lipase (1-16:1, 2-18:1, 3-16:1), lipid particle (No2) (r_3285No2)
   1.7738e-06 prot_W0T7F0 [cytoplasm] + pmet_r_3285 [lipid particle] → H+ [lipid particle] + palmitoleate [lipid particle] + diglyceride (1-16:1, 2-18:1) [lipid particle]
   Genes: W0T7F0_KLUMD

781. TAG lipase (1-16:1, 2-18:1, 3-16:1), lipid particle (No3) (r_3285No3)
   1.7738e-06 prot_W0T3Z8 [cytoplasm] + pmet_r_3285 [lipid particle] → H+ [lipid particle] + palmitoleate [lipid particle] + diglyceride (1-16:1, 2-18:1) [lipid particle]
   Genes: W0T3Z8_KLUMD

782. TAG lipase (1-16:1, 2-18:1, 3-18:0), lipid particle (arm) (arm_r_3286)
   triglyceride (1-16:1, 2-18:1, 3-18:0) + H2O → pmet_r_3286  (lipid particle)
   Genes: W0T5P9_KLUMD or W0T7F0_KLUMD or W0T3Z8_KLUMD

783. TAG lipase (1-16:1, 2-18:1, 3-18:0), lipid particle (No1) (r_3286No1)
   1.7738e-06 prot_W0T5P9 [cytoplasm] + pmet_r_3286 [lipid particle] → H+ [lipid particle] + stearate [lipid particle] + diglyceride (1-16:1, 2-18:1) [lipid particle]
   Genes: W0T5P9_KLUMD

784. TAG lipase (1-16:1, 2-18:1, 3-18:0), lipid particle (No2) (r_3286No2)
   1.7738e-06 prot_W0T7F0 [cytoplasm] + pmet_r_3286 [lipid particle] → H+ [lipid particle] + stearate [lipid particle] + diglyceride (1-16:1, 2-18:1) [lipid particle]
   Genes: W0T7F0_KLUMD

785. TAG lipase (1-16:1, 2-18:1, 3-18:0), lipid particle (No3) (r_3286No3)
   1.7738e-06 prot_W0T3Z8 [cytoplasm] + pmet_r_3286 [lipid particle] → H+ [lipid particle] + stearate [lipid particle] + diglyceride (1-16:1, 2-18:1) [lipid particle]
   Genes: W0T3Z8_KLUMD

786. TAG lipase (1-16:1, 2-18:1, 3-18:1), lipid particle (arm) (arm_r_3287)
   triglyceride (1-16:1, 2-18:1, 3-18:1) + H2O → pmet_r_3287  (lipid particle)
   Genes: W0T5P9_KLUMD or W0T7F0_KLUMD or W0T3Z8_KLUMD

787. TAG lipase (1-16:1, 2-18:1, 3-18:1), lipid particle (No1) (r_3287No1)
   1.7738e-06 prot_W0T5P9 [cytoplasm] + pmet_r_3287 [lipid particle] → H+ [lipid particle] + oleate [lipid particle] + diglyceride (1-16:1, 2-18:1) [lipid particle]
   Genes: W0T5P9_KLUMD